Oxidative phosphorylation in Pseudohalioglobus lutimaris

Class: Energy metabolism. Proteins placed by automatic annotation (unreviewed entries).

Member: cytochrome-c oxidase (EC 7.1.1.9). Genes: ccoN (C0039_14260, A0A2N5X0T3), ctaD (C0039_01660, A0A2N5X8P9)
  4 Fe(II)-[cytochrome c] + O2 + 8 H(+)(in) = 4 Fe(III)-[cytochrome c] + 2 H2O + 4 H(+)(out) [RHEA:11436]
Other members. Genes: ccoP (C0039_14245, A0A2N5X0T4)
